# Monobactam biosynthesis - Nitrosopumilus sp. K4
KEGG pathway nip00261
Organism: Nitrosopumilus sp. K4 (Prokaryotes > Archaea > Nitrososphaerota > Nitrosopumilus)
Derived from the reference map by orthology, which does not show that the pathway is active here.
Class: Metabolism > Biosynthesis of other secondary metabolites

Monobactams are beta-lactam antibiotics containing a monocyclic beta-lactam nucleus, which is structurally different from penicillin and cephalosporin core structures with another fused ring. This diagram shows biosynthesis of nocardicin A, a naturally occurring monobactam, via the pentapeptide formed by condensation of L-4-hydroxyphenylglycine (L-pHPG), L-arginine and L-serine. Other naturally occurring monobactams are also shown but the biosynthetic pathway is not yet fully characterized. Sulfazecin and other 3-aminomonobactamic acid derivatives are derived from serine or threonine, and tabtoxinine-beta-lactam is a phytotoxin. Aztreonam, a synthetic monobactam originally isolated as SQ 26,180 from Chromobacterium violaceum, is the first clinically used monobactam.

Reactions:
- L-Aspartate => 4-Phospho-L-aspartate. ATP + L-Aspartate <=> ADP + 4-Phospho-L-aspartate (R00480, EC 2.7.2.4). Catalysed by aspartate kinase: NsoK4_07960, NsoK4_09600.
- Sulfate => Adenylyl sulfate. ATP + Sulfate <=> Diphosphate + Adenylyl sulfate (R00529, EC 2.7.7.4). Catalysed by sulfate adenylyltransferase: sat (NsoK4_08950).

Other genes on the map:
- asd (NsoK4_08465): aspartate-semialdehyde dehydrogenase [K00133; EC 1.2.1.11]
